A KEGG organism pathway
Organism: Alteromonas macleodii English Channel 673 (Prokaryotes > Bacteria > other Gammaproteobacteria > Alteromonas)
Derived from the reference map by orthology, which does not show that the pathway is active here.

Reaction sequence 1
Step 1: Nitrate <=> Nitrite. Nitrite + Acceptor + H2O <=> Nitrate + Reduced acceptor (R00798, EC 1.7.99.-). Catalysed by assimilatory nitrate reductase catalytic subunit: AMEC673_03010.
Step 2: Nitrite => Ammonia. Ammonia + 3 NAD+ + 2 H2O <=> Nitrite + 3 NADH + 3 H+ (R00787, EC 1.7.1.15). Catalysed by nitrite reductase (NADH) large subunit: AMEC673_03000; nitrite reductase (NADH) small subunit: AMEC673_03005.

Further reactions
- Ammonia => L-Glutamine. ATP + L-Glutamate + Ammonia <=> ADP + Orthophosphate + L-Glutamine (R00253, EC 6.3.1.2). Catalysed by glutamine synthetase: AMEC673_15320.
- L-Glutamate <=> Ammonia. L-Glutamate + NAD+ + H2O <=> 2-Oxoglutarate + Ammonia + NADH + H+ (R00243, EC 1.4.1.2). Catalysed by glutamate dehydrogenase: AMEC673_09880.
- L-Glutamate <=> Ammonia. L-Glutamate + NADP+ + H2O <=> 2-Oxoglutarate + Ammonia + NADPH + H+ (R00248, EC 1.4.1.13, 1.4.1.4). Catalysed by glutamate dehydrogenase (NADP+): AMEC673_09025; glutamate synthase (NADPH) large chain: gltB (AMEC673_15095); glutamate synthase (NADPH) small chain: gltD (AMEC673_15100).
- L-Glutamine => L-Glutamate. 2 L-Glutamate + NADP+ <=> L-Glutamine + 2-Oxoglutarate + NADPH + H+ (R00114, EC 1.4.1.13). Catalysed by glutamate synthase (NADPH) large chain: gltB; glutamate synthase (NADPH) small chain: gltD.
- CO2 => HCO3-. HCO3- + H+ <=> CO2 + H2O (R10092, EC 4.2.1.1). Catalysed by carbonic anhydrase: AMEC673_05110.
- HCO3- + Cyanate => Carbamate. Cyanate + H+ + HCO3- <=> CO2 + Carbamate (R03546, EC 4.2.1.104). Catalysed by cyanate lyase: AMEC673_06995.

Other genes on the map
- AMEC673_03040: nitrate/sulfonate/bicarbonate ABC transporter periplasmic protein [K15576]
- AMEC673_03045: putative nitrate ABC transporter permease [K15577]
- AMEC673_03050: nitrate transport ATP-binding subunits C and D [K15578; EC 7.3.2.4]

The pathway described above: Nitrogen metabolism - Alteromonas macleodii English Channel 673
KEGG pathway amg00910
Class: Metabolism > Energy metabolism

The biological process of the nitrogen cycle is a complex interplay among different microorganisms catalyzing different reactions, where nitrogen is found in various oxidation states ranging from +5 in nitrate to -3 in ammonia. The core nitrogen cycle involves four reduction pathways and two oxidation pathways. Nitrogen fixation is the process of reducing atmospheric molecular nitrogen to ammonia, a biologically useful reduced form incorporated into amino acids and other vital compounds. The ability of fixing atmospheric nitrogen by the nitrogenase enzyme complex is present in restricted prokaryotes (diazotrophs). The other reduction pathways are assimilatory nitrate reduction and dissimilatory nitrate reduction both for conversion to ammonia, and denitrification. Denitrification is a respiration in which nitrate or nitrite is reduced as a terminal electron acceptor under low oxygen or anoxic conditions, producing gaseous nitrogen compounds (N2, NO and N2O) to the atmosphere. The two oxidation pathways are nitrification and anaerobic ammonium oxidation (anammox). Nitrification is the oxidation of ammonia (NH3) with oxygen into nitrite followed by the oxidation of nitrite into nitrate. The first step is performed by ammonia-oxidizing microorganisms (e.g., Nitrosomonas and Nitrosococcus) and the second step by nitrite-oxidizing microorganisms (e.g., Nitrobacter). Anammox is a biochemical process of oxidizing ammonium (NH4+) into dinitrogen gas (N2) using nitrite as an electron acceptor. It occurs in the anammoxosome, a membrane bound compartment inside the cytoplasm, of anammox bacteria (e.g., Planctomycetes).
